Pathway: Riboflavin metabolism - Vitreoscilla massiliensis
KEGG pathway vms00740
Organism: Vitreoscilla massiliensis (Prokaryotes > Bacteria > Betaproteobacteria > Vitreoscilla)
Derived from the reference map by orthology, which does not show that the pathway is active here.
Only part of this genome's gene assignments is listed here.
Class: Metabolism > Metabolism of cofactors and vitamins

Riboflavin biosynthesis, plants and bacteria, GTP => riboflavin/FMN/FAD (module M00125, partly present):
1) GTP => 2,5-Diamino-6-(5-phospho-D-ribosylamino)pyrimidin-4(3H)-one. GTP + 4 H2O <=> Formate + 2,5-Diamino-6-(5-phospho-D-ribosylamino)pyrimidin-4(3H)-one + 2 Orthophosphate (R00425, EC 3.5.4.25). Catalysed by GTP cyclohydrolase II: ribA (LVJ82_15885); 3,4-dihydroxy 2-butanone 4-phosphate synthase / GTP cyclohydrolase II: ribB (LVJ82_03955).
2) 2,5-Diamino-6-(5-phospho-D-ribosylamino)pyrimidin-4(3H)-one => 5-Amino-6-(5'-phosphoribosylamino)uracil. 2,5-Diamino-6-(5-phospho-D-ribosylamino)pyrimidin-4(3H)-one + H2O <=> 5-Amino-6-(5'-phosphoribosylamino)uracil + Ammonia (R03459, EC 3.5.4.26). Catalysed by diaminohydroxyphosphoribosylaminopyrimidine deaminase / 5-amino-6-(5-phosphoribosylamino)uracil reductase: ribD (LVJ82_06255).
3) 5-Amino-6-(5'-phosphoribosylamino)uracil => 5-Amino-6-(5'-phospho-D-ribitylamino)uracil. 5-Amino-6-(5'-phospho-D-ribitylamino)uracil + NADP+ <=> 5-Amino-6-(5'-phosphoribosylamino)uracil + NADPH + H+ (R03458, EC 1.1.1.193). Catalysed by diaminohydroxyphosphoribosylaminopyrimidine deaminase / 5-amino-6-(5-phosphoribosylamino)uracil reductase: ribD.
4) 5-Amino-6-(5'-phospho-D-ribitylamino)uracil => 5-Amino-6-(1-D-ribitylamino)uracil. Reaction R07280.
5) New starting compound: D-Ribulose 5-phosphate => L-3,4-Dihydroxybutan-2-one 4-phosphate. D-Ribulose 5-phosphate <=> L-3,4-Dihydroxybutan-2-one 4-phosphate + Formate (R07281, EC 4.1.99.12). Catalysed by 3,4-dihydroxy 2-butanone 4-phosphate synthase: ribB (LVJ82_15100); 3,4-dihydroxy 2-butanone 4-phosphate synthase / GTP cyclohydrolase II: ribB.
6) 5-Amino-6-(1-D-ribitylamino)uracil + L-3,4-Dihydroxybutan-2-one 4-phosphate => 6,7-Dimethyl-8-(D-ribityl)lumazine. 5-Amino-6-(1-D-ribitylamino)uracil + L-3,4-Dihydroxybutan-2-one 4-phosphate <=> 6,7-Dimethyl-8-(D-ribityl)lumazine + 2 H2O + Orthophosphate (R04457, EC 2.5.1.78). Catalysed by 6,7-dimethyl-8-ribityllumazine synthase: ribH (LVJ82_18130).
7) 6,7-Dimethyl-8-(D-ribityl)lumazine => Riboflavin. 2 6,7-Dimethyl-8-(D-ribityl)lumazine <=> Riboflavin + 5-Amino-6-(1-D-ribitylamino)uracil (R00066, EC 2.5.1.9). Catalysed by riboflavin synthase: LVJ82_03950.
8) Riboflavin => FMN. ATP + Riboflavin <=> ADP + FMN (R00549, EC 2.7.1.26). Catalysed by riboflavin kinase / FMN adenylyltransferase: ribF (LVJ82_05710).
9) FMN => FAD. ATP + FMN <=> Diphosphate + FAD (R00161, EC 2.7.7.2). Catalysed by riboflavin kinase / FMN adenylyltransferase: ribF.

Further reactions:
* Dimethylallyl phosphate + Reduced FMN => Prenylated FMNH2. Dimethylallyl phosphate + Reduced FMN <=> Prenylated FMNH2 + Orthophosphate (R11225, EC 2.5.1.129). Catalysed by flavin prenyltransferase: LVJ82_01465.
* FMN => Reduced FMN. Reduced FMN + NADP+ <=> FMN + NADPH + H+ (R05706, EC 1.5.1.38). Catalysed by FMN reductase: ssuE (LVJ82_12110).
* Dimethylallyl diphosphate => Dimethylallyl phosphate. Dimethylallyl diphosphate + H2O <=> Dimethylallyl phosphate + Orthophosphate (R12896, EC 3.6.1.-). Catalysed by ADP-ribose diphosphatase: LVJ82_17795.
* Prenol => Dimethylallyl phosphate. Prenol + ATP <=> Dimethylallyl phosphate + ADP (R12897, EC 2.7.1.-). Catalysed by hydroxyethylthiazole kinase: thiM (LVJ82_12865).
